Threonine and Lysine Metabolism in Nakamurella lactea DSM 19367
Subsystem of EMBL GEMs Nakamurella lactea DSM 19367, a genome-scale metabolic model of Nakamurella lactea DSM 19367. It holds 13 reactions and 22 genes.
The model file names no subsystems; reactions are grouped by the subsystem or pathway that their identifiers have in BiGG, VMH, KEGG or MetaCyc, so a group may be only a fragment of its pathway.

reaction | equation | compartment | EC | gene rule | PMID
Aspartate kinase | L-Aspartate + ATP <=> 4-Phospho-L-aspartate + ADP | cytosol | 2.7.2.4 | WP_029137139.1 | -
Aspartate-semialdehyde dehydrogenase | L-Aspartate 4-semialdehyde + NADP+ + Phosphate <=> 4-Phospho-L-aspartate + H+ + NADPH | cytosol | 1.2.1.11 | WP_029137140.1 | -
L-allo-threonine dehydrogenase | L-Allo-threonine + NADP+ <=> L-2-Amino-3-oxobutanoate + H+ + NADPH | cytosol | 1.1.1.381 | WP_029138569.1 or WP_037362649.1 | -
Homoserine dehydrogenase (NADPH) | L-Homoserine + NADP+ <=> L-Aspartate 4-semialdehyde + H+ + NADPH | cytosol | 1.1.1.3 | WP_029135263.1 | -
Dihydrodipicolinate synthase | L-Aspartate 4-semialdehyde + Pyruvate => 2,3-Dihydrodipicolinate + H+ + 2 H2O | cytosol | - | WP_029136914.1 or WP_084614063.1 or WP_084614625.1 | -
Dihydrodipicolinate reductase (NADPH) | 2,3-Dihydrodipicolinate + H+ + NADPH => NADP+ + 2,3,4,5-Tetrahydrodipicolinate | cytosol | 1.3.1.26 | WP_084614065.1 | -
Tetrahydrodipicolinate succinylase | H2O + Succinyl-CoA + 2,3,4,5-Tetrahydrodipicolinate => CoA + N-Succinyl-2-L-amino-6-oxoheptanedioate | cytosol | 2.3.1.117 | WP_029138797.1 or WP_084614835.1 | -
Succinyldiaminopimelate transaminase | 2-Oxoglutarate + N-Succinyl-LL-2,6-diaminoheptanedioate <=> L-Glutamate + N-Succinyl-2-L-amino-6-oxoheptanedioate | cytosol | 2.6.1.17 | WP_029138798.1 or WP_037363150.1 | -
Homoserine kinase | ATP + L-Homoserine => ADP + H+ + O-Phospho-L-homoserine | cytosol | 2.7.1.39 | WP_084613900.1 | -
Threonine synthase | H2O + O-Phospho-L-homoserine => Phosphate + L-Threonine | cytosol | 4.2.3.1 | WP_029135262.1 or WP_051265583.1 | -
Succinyl-diaminopimelate desuccinylase | H2O + N-Succinyl-LL-2,6-diaminoheptanedioate => LL-2,6-Diaminoheptanedioate + Succinate | cytosol | 3.5.1.18 | WP_029138796.1 or WP_051267712.1 or WP_084614054.1 | -
Diaminopimelate epimerase | LL-2,6-Diaminoheptanedioate <=> Meso-2,6-Diaminoheptanedioate | cytosol | 5.1.1.7 | WP_029137910.1 | -
Diaminopimelate decarboxylase | Meso-2,6-Diaminoheptanedioate + H+ => CO2 + L-Lysine | cytosol | 4.1.1.20 | WP_029135265.1 or WP_029137540.1 | -

Genes: WP_029137140.1, WP_029137139.1, WP_029138569.1, WP_037362649.1, WP_029135265.1, WP_029137540.1, WP_029137910.1, WP_084614065.1, WP_029136914.1, WP_084614063.1, WP_084614625.1, WP_029135263.1, WP_084613900.1, WP_029138796.1, WP_051267712.1, WP_084614054.1, WP_029138798.1, WP_037363150.1, WP_029138797.1, WP_084614835.1, WP_029135262.1, WP_051265583.1